IMP biosynthesis via de novo pathway in Flavobacterium cutihirudinis

Class: Purine metabolism. Proteins placed by automatic annotation (unreviewed entries).

Sub-pathway: IMP from 5-formamido-1-(5-phospho-D-ribosyl)imidazole-4-carboxamide
Step 1 of 1: IMP cyclohydrolase (EC 3.5.4.10); phosphoribosylaminoimidazolecarboxamide formyltransferase (EC 2.1.2.3). Genes: purH (BD847_2094, A0A3D9FX61)
  IMP + H2O = 5-formamido-1-(5-phospho-D-ribosyl)imidazole-4-carboxamide [RHEA:18445]
  (6R)-10-formyltetrahydrofolate + 5-amino-1-(5-phospho-beta-D-ribosyl)imidazole-4-carboxamide = 5-formamido-1-(5-phospho-D-ribosyl)imidazole-4-carboxamide + (6S)-5,6,7,8-tetrahydrofolate [RHEA:22192]

Sub-pathway: N(1)-(5-phospho-D-ribosyl)glycinamide from 5-phospho-alpha-D-ribose 1-diphosphate
Step 2 of 2: phosphoribosylamine--glycine ligase (EC 6.3.4.13). Genes: purD (BD847_1683, A0A3D9FW03)
  5-phospho-beta-D-ribosylamine + glycine + ATP = N(1)-(5-phospho-beta-D-ribosyl)glycinamide + ADP + phosphate + H(+) [RHEA:17453]

Sub-pathway: N(2)-formyl-N(1)-(5-phospho-D-ribosyl)glycinamide from N(1)-(5-phospho-D-ribosyl)glycinamide (10-formyl THF route)
Step 1 of 1: phosphoribosylglycinamide formyltransferase 1 (EC 2.1.2.2). Genes: purN (BD847_1810, A0A3D9FY44)
  N(1)-(5-phospho-beta-D-ribosyl)glycinamide + (6R)-10-formyltetrahydrofolate = N(2)-formyl-N(1)-(5-phospho-beta-D-ribosyl)glycinamide + (6S)-5,6,7,8-tetrahydrofolate + H(+) [RHEA:15053]

Sub-pathway: N(2)-formyl-N(1)-(5-phospho-D-ribosyl)glycinamide from N(1)-(5-phospho-D-ribosyl)glycinamide (formate route)
Step 1 of 1: phosphoribosylglycinamide formyltransferase 2 (EC 6.3.1.21). Genes: purT (BD847_3493, A0A3D9FNW3)
  N(1)-(5-phospho-beta-D-ribosyl)glycinamide + formate + ATP = N(2)-formyl-N(1)-(5-phospho-beta-D-ribosyl)glycinamide + ADP + phosphate + H(+) [RHEA:24829]

Sub-pathway: 5-amino-1-(5-phospho-D-ribosyl)imidazole from N(2)-formyl-N(1)-(5-phospho-D-ribosyl)glycinamide
Step 1 of 2: phosphoribosylformylglycinamidine synthase (EC 6.3.5.3). Genes: purL (BD847_2640, A0A3D9FUG4)
  N(2)-formyl-N(1)-(5-phospho-beta-D-ribosyl)glycinamide + L-glutamine + ATP + H2O = 2-formamido-N(1)-(5-O-phospho-beta-D-ribosyl)acetamidine + L-glutamate + ADP + phosphate + H(+) [RHEA:17129]
Step 2 of 2: phosphoribosylformylglycinamidine cyclo-ligase (EC 6.3.3.1). Genes: BD847_0285 (A0A3D9G1B6)
  2-formamido-N(1)-(5-O-phospho-beta-D-ribosyl)acetamidine + ATP = 5-amino-1-(5-phospho-beta-D-ribosyl)imidazole + ADP + phosphate + H(+) [RHEA:23032]

Sub-pathway: 5-amino-1-(5-phospho-D-ribosyl)imidazole-4-carboxylate from 5-amino-1-(5-phospho-D-ribosyl)imidazole (N5-CAIR route)
Step 1 of 2: 5-(carboxyamino)imidazole ribonucleotide synthase (EC 6.3.4.18). Genes: purK (BD847_3974, A0A3D9FL41)
  5-amino-1-(5-phospho-beta-D-ribosyl)imidazole + hydrogencarbonate + ATP = 5-carboxyamino-1-(5-phospho-D-ribosyl)imidazole + ADP + phosphate + 2 H(+) [RHEA:19317]
Step 2 of 2: 5-(carboxyamino)imidazole ribonucleotide mutase (EC 5.4.99.18). Genes: purE (BD847_3975, A0A3D9FKW6)
  5-carboxyamino-1-(5-phospho-D-ribosyl)imidazole + H(+) = 5-amino-1-(5-phospho-D-ribosyl)imidazole-4-carboxylate [RHEA:13193]

Sub-pathway: 5-amino-1-(5-phospho-D-ribosyl)imidazole-4-carboxamide from 5-amino-1-(5-phospho-D-ribosyl)imidazole-4-carboxylate
Step 1 of 2: phosphoribosylaminoimidazolesuccinocarboxamide synthase (EC 6.3.2.6). Genes: purC (BD847_3377, A0A3D9FQN5)
  5-amino-1-(5-phospho-D-ribosyl)imidazole-4-carboxylate + L-aspartate + ATP = (2S)-2-[5-amino-1-(5-phospho-beta-D-ribosyl)imidazole-4-carboxamido]succinate + ADP + phosphate + 2 H(+) [RHEA:22628]
Step 2 of 2: adenylosuccinate lyase (EC 4.3.2.2). Genes: BD847_2959 (A0A3D9FTD4)
  N(6)-(1,2-dicarboxyethyl)-AMP = fumarate + AMP [RHEA:16853]
  (2S)-2-[5-amino-1-(5-phospho-beta-D-ribosyl)imidazole-4-carboxamido]succinate = 5-amino-1-(5-phospho-beta-D-ribosyl)imidazole-4-carboxamide + fumarate [RHEA:23920]

Sub-pathway: formate from 10-formyl-5,6,7,8-tetrahydrofolate
Step 1 of 1: formyltetrahydrofolate deformylase (EC 3.5.1.10). Genes: purU (BD847_0259, A0A3D9G185)
  (6R)-10-formyltetrahydrofolate + H2O = (6S)-5,6,7,8-tetrahydrofolate + formate + H(+) [RHEA:19833]
